Dimethylallyl diphosphate biosynthesis in Naumovozyma castellii

Class: Isoprenoid biosynthesis. Proteins placed by automatic annotation (unreviewed entries).

Sub-pathway: dimethylallyl diphosphate from isopentenyl diphosphate
Step 1 of 1: isopentenyl-diphosphate Delta-isomerase (EC 5.3.3.2). Genes: NCAS0C01740 (NCAS_0C01740, G0VCF4)
  isopentenyl diphosphate = dimethylallyl diphosphate [RHEA:23284]
